A KEGG organism pathway
Organism: Zygosaccharomyces rouxii (Eukaryotes > Fungi > Ascomycetes > Saccharomycetes)
Genes are placed on KEGG's reference pathway by orthology. The organism may not use every step.

Reaction sequence 1:
Step 1: 3-Phospho-D-glycerate => 3-Phosphonooxypyruvate. 3-Phospho-D-glycerate + NAD+ <=> 3-Phosphonooxypyruvate + NADH + H+ (R01513, EC 1.1.1.95). Catalysed by D-3-phosphoglycerate dehydrogenase / 2-oxoglutarate reductase: ZYRO0C08932g.
Step 2: 3-Phosphonooxypyruvate => O-Phospho-L-serine. O-Phospho-L-serine + 2-Oxoglutarate <=> 3-Phosphonooxypyruvate + L-Glutamate (R04173, EC 2.6.1.52). Catalysed by phosphoserine aminotransferase: ZYRO0D14652g.
Step 3: O-Phospho-L-serine => L-Serine. O-Phospho-L-serine + H2O <=> L-Serine + Orthophosphate (R00582, EC 3.1.3.3). Catalysed by phosphoserine phosphatase: ZYRO0F01672g.

Reaction sequence 2 (genes listed for only part of it):
Step 1: Formaldehyde => Glycerone. Reaction R01440. No gene is listed for this step.
Step 2: Glycerone => Glycerone phosphate. ATP + Glycerone <=> ADP + Glycerone phosphate (R01011, EC 2.7.1.29). Catalysed by triose/dihydroxyacetone kinase / FAD-AMP lyase (cyclizing): ZYRO0B14432g.
Step 3: Glycerone phosphate <=> D-Fructose 1,6-bisphosphate. D-Fructose 1,6-bisphosphate <=> Glycerone phosphate + D-Glyceraldehyde 3-phosphate (R01068, EC 4.1.2.13). Catalysed by fructose-bisphosphate aldolase, class II: ZYRO0E06556g.
Step 4: D-Fructose 1,6-bisphosphate => D-Fructose 6-phosphate. D-Fructose 1,6-bisphosphate + H2O <=> D-Fructose 6-phosphate + Orthophosphate (R00762, EC 3.1.3.11). Catalysed by fructose-1,6-bisphosphatase I: ZYRO0B07304g.

Further reactions:
- Glycine => L-Serine. 5,10-Methylenetetrahydrofolate + Glycine + H2O <=> Tetrahydrofolate + L-Serine (R00945, EC 2.1.2.1). Catalysed by glycine hydroxymethyltransferase: ZYRO0B09130g, ZYRO0F03146g.
- L-Serine => Hydroxypyruvate. L-Serine + Glyoxylate <=> Hydroxypyruvate + Glycine (R00588, EC 2.6.1.45). Catalysed by alanine-glyoxylate transaminase / serine-glyoxylate transaminase / serine-pyruvate transaminase: ZYRO0F03124g.
- 2-Phospho-D-glycerate <=> Phosphoenolpyruvate. 2-Phospho-D-glycerate <=> Phosphoenolpyruvate + H2O (R00658, EC 4.2.1.11). Catalysed by enolase 1/2/3: ZYRO0C11814g.
- Acetate <=> Acetyl-CoA. ATP + Acetate + CoA <=> AMP + Diphosphate + Acetyl-CoA (R00235, EC 6.2.1.1). Catalysed by acetyl-CoA synthetase: ZYRO0C00682g, ZYRO0F14410g.
- D-Fructose 6-phosphate => D-Fructose 1,6-bisphosphate. ATP + D-Fructose 6-phosphate <=> ADP + D-Fructose 1,6-bisphosphate (R00756, EC 2.7.1.11). Catalysed by 6-phosphofructokinase 1: ZYRO0B08140g, ZYRO0D09130g.
- L-Serine => 5,10-Methylenetetrahydromethanopterin. L-Serine + 5,6,7,8-Tetrahydromethanopterin <=> 5,10-Methylenetetrahydromethanopterin + Glycine + H2O (R09099, EC 2.1.2.1). Catalysed by glycine hydroxymethyltransferase: ZYRO0B09130g, ZYRO0F03146g.
- 2-Phospho-D-glycerate <=> 3-Phospho-D-glycerate (R01518, EC 5.4.2.11). Catalysed by 2,3-bisphosphoglycerate-dependent phosphoglycerate mutase: ZYRO0A05324g, ZYRO0C10824g.
- Formate => CO2. Formate + NAD+ <=> H+ + CO2 + NADH (R00519, EC 1.17.1.9). Catalysed by formate dehydrogenase: ZYRO0A01122g, ZYRO0A08206g, ZYRO0D10780g, ZYRO0G18876g, ZYRO0G19866g.
- S-(Hydroxymethyl)glutathione => S-Formylglutathione. S-(Hydroxymethyl)glutathione + NAD+ <=> S-Formylglutathione + NADH + H+ (R06983, EC 1.1.1.284). Catalysed by S-(hydroxymethyl)glutathione dehydrogenase / alcohol dehydrogenase: ZYRO0F11704g.
- S-Formylglutathione => Formate. S-Formylglutathione + H2O <=> Formate + Glutathione (R00527, EC 3.1.2.12). Catalysed by S-formylglutathione hydrolase: ZYRO0G20944g.

This pathway is Methane metabolism - Zygosaccharomyces rouxii.
KEGG pathway zro00680
Class: Metabolism > Energy metabolism

Modules complete in this genome:
- Serine biosynthesis, glycerate-3P => serine (M00020)
